L-histidine degradation into L-glutamate in Piscibacillus halophilus

Class: Amino-acid degradation. Proteins placed by automatic annotation (unreviewed entries).

Sub-pathway: N-formimidoyl-L-glutamate from L-histidine
Step 1 of 3: histidine ammonia-lyase (EC 4.3.1.3). Genes: hutH (SAMN05216362_10820, A0A1H9E047)
  L-histidine = trans-urocanate + NH4(+) [RHEA:21232]
Step 2 of 3: urocanate hydratase (EC 4.2.1.49). Genes: hutU (SAMN05216362_10822, A0A1H9E009)
  4-imidazolone-5-propanoate = trans-urocanate + H2O [RHEA:13101]
Step 3 of 3: imidazolonepropionase (EC 3.5.2.7). Genes: hutI (SAMN05216362_10823, A0A1H9E048)
  4-imidazolone-5-propanoate + H2O = N-formimidoyl-L-glutamate [RHEA:23660]
